protein > postranslational modification > kinase > receptor like cytoplasmatic kinase IX
Eucalyptus grandis, MapMan bin assignment (MapMan 3, Phytozome 201)

Identifier: 29.4.1.59
Parent bin: protein > postranslational modification > kinase

Genes assigned to this bin (4):
EUGRSUZ_A01864, EUGRSUZ_D02295, EUGRSUZ_L03641, LOC104444618
